L-ascorbate biosynthesis VII (plants, D-galacturonate pathway)

Organism: Thellungiella parvula
Source: TparvulaCyc enzyme list, placed on PMN pathways by enzyme name (computationally predicted pathway/genome database)

Reactions in order:
1. D-galactopyranuronate <=> aldehydo-D-galacturonate (RXN-14753; spontaneous)
2. aldehydo-D-galacturonate + NADPH + H+ => L-galactonate + NADP+ (EC 1.1.1.365; RXN-11151)
   no enzyme is linked to this step in the database
3. L-galactonate + H+ <=> L-galactono-1,4-lactone + H2O (EC 3.1.1; RXN-11152; location: cytosol, periplasm (sensu Gram-negative Bacteria))
   no enzyme is linked to this step in the database
4. 2 oxidized c-type cytochrome + L-galactono-1,4-lactone => L-ascorbate + 2 reduced c-type cytochrome + 3 H+ (EC 1.3.2.3; GALACTONOLACTONE-DEHYDROGENASE-RXN)
   enzyme: L-galactono-1,4-lactone dehydrogenase, encoded by TP5G14030

Genes (1): TP5G14030

Identifier: PWY-8143
Pathway class: Ascorbate Biosynthesis
Expected taxonomic range: Viridiplantae
References: PMID 18460785, 9620799, 12954627, 14976233, 14466265, 13363799, 10517845, 12524550, 20691085, 21984649

Summary (from the reference record of this pathway):
General Background L-ascorbate (ascorbic acid, vitamin C) is a reducing agent and antioxidant biosynthesized by plants, eukaryotic algae, some bacteria and many, but not all vertebrates.L-ascorbate is an essential vitamin in the diet of humans, non-human primates and certain other vertebrates that cannot biosynthesize it. These species rely on mechanisms for efficient uptake and recycling of this vitamin (see pathway ascorbate recycling (cytosolic)). A deficiency of vitamin C leads to the disorder scurvy. L-ascorbate is used in the pharmaceutical industry for the production of vitamin supplements, cosmetics and therapeutic preparations. It is also used in the food, beverage and animal feed industries. Reviewed in [PMID 16516325, 17222174]. In photosynthesizing plants and eukaryotic algae L-ascorbate has roles in metabolism, electron transport, the cell cycle and responses to pathogens and abiotic stress. When coupled with its redox system, the ascorbate/glutathione cycle, L-ascorbate can effectively regulate cellular hydrogen peroxide levels (see pathway ascorbate glutathione cycle) [PMID 18460785]. Interestingly, Cyanobacteriota do not possess any of the known enzymes for ascorbate biosynthesis, and minimize photo-oxidative stress using alternative mechanisms, such as peroxiredoxins, catalases and glutathione peroxidases, suggesting that the use of ascorbate evolved after the endosymbiotic acquisition of a cyanobacterial ancestor by a non-photosynthetic eukaryote [PMID 23109712, 25768426]. Ascorbate Biosynthesis in Plants Four different pathways for the biosynthesis of L-ascorbate have been described in plants. • The first plant pathway was suggested in 1998 by Wheeler et al [PMID 9620799]. The pathway starts from GDP-α-D-mannose and proceeds via the key intermediates L-galactopyranose and L-galactono-1,4-lactone (see L-ascorbate biosynthesis I (L-galactose pathway)). • A second pathway, known as the L-gulose pathway, also starts with GDP-α-D-mannose. However, that pathway proceeds via the key intermediates L-gulopyranose and L-gulono-1,4-lactone [PMID 12954627] (see L-ascorbate biosynthesis II (plants, L-gulose pathway)). • A third pathway was described from Fragaria x ananassa (strawberry). In that pathway L-ascorbate is formed from L-galactono-1,4-lactone, as in the first pathway. However, the pathway starts from D-galacturonate, and proceeds via L-galactonate [PMID 13363799, 12524550]. Tracer and feeding studies have also shown conversion of 6-O-methyl-β-D-galacturonate to L-ascorbate. (see L-ascorbate biosynthesis VII (plants, D-galacturonate pathway)). • A fourth pathway suggested that myo-inositol can also be channeled towards the production of L-ascorbate via EC 1.13.99.1, based on the effect of overexpressing the AT4G26260 gene. According to that proposal, D-glucuronate is reduced to L-gulonate, which is converted to L-ascorbate via L-gulono-1,4-lactone [PMID 14976233] (see L-ascorbate biosynthesis VI (plants, myo-inositol pathway)). About This Pathway Back in 1953 Isherwood et al described conversion of 6-O-methyl-β-D-galacturonate to L-ascorbate in Arabidopsis thaliana [PMID 13036892, 13126085]. Radiotracer [PMID 14466265] and biochemical evidence [PMID 13363799] suggested the enzymatic reduction of derivatives of D-galacturonate to L-galactonate by plant extracts. A 1999 study that looked at the biosynthesis of L-ascorbate in Arabidopsis thaliana by incubation with a range of potential biosynthetic precursors, analogs, and inhibitors confirmed that administration of 6-O-methyl-β-D-galacturonate to cultured cells substantially increases their L-ascorbate content [PMID 10517845]. Additional evidence for the existence of this pathway came with the demonstration that overexpression of EC 1.1.1.365, from Fragaria x ananassa (strawberry) in Arabidopsis thaliana plants results in increased levels of L-ascorbate [PMID 12524550]. This pathway utilizes sugars provided by the breakdown of cell walls to form L-ascorbate. The degradation of pectin releases 6-O-methyl-β-D-galacturonate, which is converted into D-galacturonate by methyl esterase. This is supported by the observation that the high L-ascorbate content found in tomato introgression lines IL124 compared with the parental M82 seems to be due to a higher expression of a pectinesterase and two polygalacturonases [PMID 20691085]. This pathway seems to be active mainly during fruit ripening in some species. In tomato, L-ascorbate synthesis in immature green fruit is enhanced only by the supply of L-galactose, whereas in red ripened fruits by feeding with either L-galactose and D-galacturonate [PMID 21984649].
